Organism: Trichoderma guizhouense. Proteins placed by automatic annotation (unreviewed entries).

Sub-pathway: 2-oxobutanoate from L-threonine
Step 1 of 1: threonine ammonia-lyase (EC 4.3.1.19). Genes: A0O28_0101050 (A0A1T3CA02)
  L-threonine = 2-oxobutanoate + NH4(+) [RHEA:22108]

Sub-pathway: L-isoleucine from 2-oxobutanoate
Step 1 of 4: acetolactate synthase (EC 2.2.1.6). Genes: A0O28_0036910 (A0A1T3CNC8)
  2 pyruvate + H(+) = (2S)-2-acetolactate + CO2 [RHEA:25249]
Step 2 of 4: ketol-acid reductoisomerase (NADP(+)) (EC 1.1.1.86); ketol-acid reductoisomerase [NAD(P)(+)] (EC 1.1.1.383). Genes: A0O28_0024590 (A0A1T3CSR9)
  (2R)-2,3-dihydroxy-3-methylbutanoate + NADP(+) = (2S)-2-acetolactate + NADPH + H(+) [RHEA:22068]
  (2R,3R)-2,3-dihydroxy-3-methylpentanoate + NADP(+) = (S)-2-ethyl-2-hydroxy-3-oxobutanoate + NADPH + H(+) [RHEA:13493]
Step 3 of 4: dihydroxy-acid dehydratase (EC 4.2.1.9). Genes: A0O28_0009730 (A0A1T3CIL5), A0O28_0106380 (A0A1T3CQR7)
  (2R)-2,3-dihydroxy-3-methylbutanoate = 3-methyl-2-oxobutanoate + H2O [RHEA:24809]
  (2R,3R)-2,3-dihydroxy-3-methylpentanoate = (S)-3-methyl-2-oxopentanoate + H2O [RHEA:27694]
Step 3 of 4: dihydroxy-acid dehydratase (EC 4.2.1.9). Genes: A0O28_0090390 (A0A1T3CUZ4)
  (2R,3R)-2,3-dihydroxy-3-methylpentanoate = (S)-3-methyl-2-oxopentanoate + H2O [RHEA:27694]
  (2R)-2,3-dihydroxy-3-methylbutanoate = 3-methyl-2-oxobutanoate + H2O [RHEA:24809]

Not placed at a step:
Other members. Genes: A0O28_0035990 (A0A1T3CN36)

Pathway: L-isoleucine biosynthesis (amino-acid biosynthesis) in Trichoderma guizhouense.
